DNA replication in Pseudidiomarina piscicola

Class: Genetic information processing. Proteins placed by automatic annotation (unreviewed entries).

Member: ribonucleoside-diphosphate reductase (EC 1.17.4.1). Genes: nrdA (PSI9734_00646, A0A6S6WTP2)
  a 2'-deoxyribonucleoside 5'-diphosphate + [thioredoxin]-disulfide + H2O = a ribonucleoside 5'-diphosphate + [thioredoxin]-dithiol [RHEA:23252]
Other members. Genes: nrdB (PSI9734_00647, A0A6S6WKN1)
